MapMan bin: Photosynthesis > calvin cycle > ribulose-1,5-bisphosphat carboxylase/oxygenase (RuBisCo) activity > RuBisCo dimer > small subunit
Species: Arabidopsis thaliana
Database: MapMan bin assignment (Mercator4 X4, Ensembl Plants 39)
Identifier: 1.2.1.1.2
Parent bin: Photosynthesis > calvin cycle > ribulose-1,5-bisphosphat carboxylase/oxygenase (RuBisCo) activity > RuBisCo dimer

Genes assigned to this bin (4):
RBCS1B, RBCS3B, RBCS1A, RBCS2B
